Pyruvate metabolism - Camponotus floridanus (Florida carpenter ant)
KEGG pathway cfo00620
Organism: Camponotus floridanus (Florida carpenter ant) (Eukaryotes > Animals > Insects > Hymenoptera)
Derived from the reference map by orthology, which does not show that the pathway is active here.
Class: Metabolism > Carbohydrate metabolism

Pyruvate oxidation, pyruvate => acetyl-CoA (module M00307, complete in this genome)
1. Pyruvate + Thiamin diphosphate => 2-(alpha-Hydroxyethyl)thiamine diphosphate. Pyruvate + Thiamin diphosphate <=> 2-(alpha-Hydroxyethyl)thiamine diphosphate + CO2 (R00014, EC 1.2.4.1). Catalysed by pyruvate dehydrogenase E1 component subunit alpha: 105255443; pyruvate dehydrogenase E1 component subunit beta: 105249649, Pdhb (105252671).
2. 2-(alpha-Hydroxyethyl)thiamine diphosphate + Enzyme N6-(lipoyl)lysine <=> [Dihydrolipoyllysine-residue acetyltransferase] S-acetyldihydrolipoyllysine + Thiamin diphosphate (R03270, EC 1.2.4.1). Catalysed by pyruvate dehydrogenase E1 component subunit alpha: 105255443; pyruvate dehydrogenase E1 component subunit beta: 105249649, Pdhb.
3. [Dihydrolipoyllysine-residue acetyltransferase] S-acetyldihydrolipoyllysine <=> Acetyl-CoA + Enzyme N6-(dihydrolipoyl)lysine. Acetyl-CoA + Enzyme N6-(dihydrolipoyl)lysine <=> CoA + [Dihydrolipoyllysine-residue acetyltransferase] S-acetyldihydrolipoyllysine (R02569, EC 2.3.1.12). Catalysed by pyruvate dehydrogenase E2 component (dihydrolipoyllysine-residue acetyltransferase): 105249669, muc (105259005).
Alternative to steps 1-3: Pyruvate => Acetyl-CoA. Pyruvate + CoA + NAD+ <=> Acetyl-CoA + CO2 + NADH + H+ (R00209, EC 1.2.1.104). Catalysed by pyruvate dehydrogenase E1 component subunit alpha: 105255443; pyruvate dehydrogenase E1 component subunit beta: 105249649, Pdhb; dihydrolipoyl dehydrogenase: 105252531; pyruvate dehydrogenase E2 component (dihydrolipoyllysine-residue acetyltransferase): 105249669, muc.
4. Enzyme N6-(dihydrolipoyl)lysine <=> Enzyme N6-(lipoyl)lysine. Enzyme N6-(dihydrolipoyl)lysine + NAD+ <=> Enzyme N6-(lipoyl)lysine + NADH + H+ (R07618, EC 1.8.1.4). Catalysed by dihydrolipoyl dehydrogenase: 105252531.

Further reactions
(S)-Malate <=> Pyruvate + CO2. (S)-Malate + NADP+ <=> Pyruvate + CO2 + NADPH + H+ (R00216, EC 1.1.1.40). Catalysed by malate dehydrogenase (oxaloacetate-decarboxylating)(NADP+): 105250396, Men (105254018).
Oxaloacetate <=> (S)-Malate. (S)-Malate + NAD+ <=> Oxaloacetate + NADH + H+ (R00342, EC 1.1.1.37). Catalysed by malate dehydrogenase: Mdh1 (105258207); malate dehydrogenase: Mdh2 (105251203).
Phosphoenolpyruvate => Pyruvate. ATP + Pyruvate <=> ADP + Phosphoenolpyruvate (R00200, EC 2.7.1.40). Catalysed by pyruvate kinase: 105253004, 105253008.
Acetyl phosphate => Acetate. Acetyl phosphate + H2O <=> Acetate + Orthophosphate (R00317, EC 3.6.1.7). Catalysed by acylphosphatase: 105251458, 105252692.
Acetate <=> Acetyl adenylate. ATP + Acetate <=> Diphosphate + Acetyl adenylate (R00316, EC 6.2.1.1). Catalysed by acetyl-CoA synthetase: AcCoAS (105254905).
Acetyl adenylate <=> Acetyl-CoA. Acetyl adenylate + CoA <=> AMP + Acetyl-CoA (R00236, EC 6.2.1.1). Catalysed by acetyl-CoA synthetase: AcCoAS.
Acetyl-CoA => Acetoacetyl-CoA. 2 Acetyl-CoA <=> CoA + Acetoacetyl-CoA (R00238, EC 2.3.1.9). Catalysed by acetyl-CoA C-acetyltransferase: Acat2 (105248279), Acat1 (105249205).
Pyruvate => Oxaloacetate. ATP + Pyruvate + HCO3- <=> ADP + Orthophosphate + Oxaloacetate (R00344, EC 6.4.1.1). Catalysed by pyruvate carboxylase: PCB (105256789).
Acetyl-CoA => Malonyl-CoA. ATP + Acetyl-CoA + HCO3- <=> ADP + Orthophosphate + Malonyl-CoA (R00742, EC 6.4.1.2). Catalysed by acetyl-CoA carboxylase / biotin carboxylase 1: ACC (105253107).
Phosphoenolpyruvate => Pyruvate. Nucleoside triphosphate + Pyruvate <=> NDP + Phosphoenolpyruvate (R02320, EC 2.7.1.40). Catalysed by pyruvate kinase: 105253004, 105253008.
Oxaloacetate <=> Phosphoenolpyruvate. GTP + Oxaloacetate <=> GDP + Phosphoenolpyruvate + CO2 (R00431, EC 4.1.1.32). Catalysed by phosphoenolpyruvate carboxykinase (GTP): 105255874.
Oxaloacetate <=> Phosphoenolpyruvate. ITP + Oxaloacetate <=> IDP + Phosphoenolpyruvate + CO2 (R00726, EC 4.1.1.32). Catalysed by phosphoenolpyruvate carboxykinase (GTP): 105255874.
(S)-Malate <=> Fumarate. (S)-Malate <=> Fumarate + H2O (R01082, EC 4.2.1.2). Catalysed by fumarate hydratase, class II: 105256515.
(S)-Lactate <=> Pyruvate. (S)-Lactate + NAD+ <=> Pyruvate + NADH + H+ (R00703, EC 1.1.1.27). Catalysed by L-lactate dehydrogenase: 105256799, 105256801, 105256803, 105256807.
Ethanol <=> Acetaldehyde. Ethanol + NADP+ <=> Acetaldehyde + NADPH + H+ (R00746, EC 1.1.1.2). Catalysed by alcohol dehydrogenase (NADP+): 105249321, 105249322.
Acetaldehyde <=> Acetate. Acetaldehyde + NAD+ + H2O <=> Acetate + NADH + H+ (R00710, EC 1.2.1.3). Catalysed by aldehyde dehydrogenase (NAD+): Aldh (105251959), 105252397; aldehyde dehydrogenase family 7 member A1: Aldh7A1 (105258160).
Ethanol <=> Acetaldehyde. Ethanol + NAD+ <=> Acetaldehyde + NADH + H+ (R00754, EC 1.1.1.1). Catalysed by S-(hydroxymethyl)glutathione dehydrogenase / alcohol dehydrogenase: Fdh (105255139).
(R)-S-Lactoylglutathione => (R)-Lactate. (R)-S-Lactoylglutathione + H2O <=> Glutathione + (R)-Lactate (R01736, EC 3.1.2.6). Catalysed by hydroxyacylglutathione hydrolase: 105251924.
(R)-Lactaldehyde <=> Methylglyoxal. (R)-Lactaldehyde + NAD+ <=> Methylglyoxal + NADH + H+ (R02527, EC 1.1.1.79). Catalysed by glyoxylate/hydroxypyruvate reductase: 105250255, 105250257, 105256249, 112638916.
(R)-S-Lactoylglutathione <=> Methylglyoxal. (R)-S-Lactoylglutathione <=> Glutathione + Methylglyoxal (R02530, EC 4.4.1.5). Catalysed by lactoylglutathione lyase: 105250187.

Other genes on the map
105254969: fumarylacetoacetate hydrolase domain-containing protein 2 isoform X1 [K29029; EC 5.3.2.2]

Modules complete in this genome
Pyruvate oxidation, pyruvate => acetyl-CoA (M00307)
